Organism: Davidia involucrata
Source: MapMan bin assignment (PLAZA 5.0)

Genes assigned to this bin (4):
Dinv18066 Dinv01666 Dinv38368 Dinv44470

MapMan bin: Nucleotide metabolism > purines > phosphotransfers > guanylate kinase
Identifier: 6.1.4.2
Parent bin: Nucleotide metabolism > purines > phosphotransfers
